Beta-alanine biosynthesis in Trifolium medium

Class: Amino-acid biosynthesis. Proteins placed by automatic annotation (unreviewed entries).

Other members. Genes: A0A392P076
